A KEGG organism pathway
Organism: Nitrobacter winogradskyi (Prokaryotes > Bacteria > Alphaproteobacteria > Nitrobacter)
Projected from a reference pathway through KEGG orthologs, so not all of it need apply to this organism.
Only part of this genome's gene assignments is listed here.

[Reactions]
7-Methyl-3-oxo-6-octenoyl-CoA => 5-Methylhex-4-enoyl-CoA. 7-Methyl-3-oxo-6-octenoyl-CoA + CoA <=> 5-Methylhex-4-enoyl-CoA + Acetyl-CoA (R08091, EC 2.3.1.16). Catalysed by acetyl-CoA acyltransferase: Nwi_0279.
(2E)-5-Methylhexa-2,4-dienoyl-CoA => 3-Hydroxy-5-methylhex-4-enoyl-CoA. (2E)-5-Methylhexa-2,4-dienoyl-CoA + H2O <=> 3-Hydroxy-5-methylhex-4-enoyl-CoA (R08093, EC 4.2.1.17). Catalysed by enoyl-CoA hydratase: Nwi_2252; 3-hydroxyacyl-CoA dehydrogenase / enoyl-CoA hydratase / 3-hydroxybutyryl-CoA epimerase: Nwi_2993.
3-Hydroxy-5-methylhex-4-enoyl-CoA => 5-Methyl-3-oxo-4-hexenoyl-CoA. 3-Hydroxy-5-methylhex-4-enoyl-CoA + NAD+ <=> 5-Methyl-3-oxo-4-hexenoyl-CoA + NADH + H+ (R08094, EC 1.1.1.35). Catalysed by 3-hydroxyacyl-CoA dehydrogenase / enoyl-CoA hydratase / 3-hydroxybutyryl-CoA epimerase: Nwi_2993.
5-Methyl-3-oxo-4-hexenoyl-CoA => 3-Methylcrotonyl-CoA. 5-Methyl-3-oxo-4-hexenoyl-CoA + CoA <=> 3-Methylcrotonyl-CoA + Acetyl-CoA (R08095, EC 2.3.1.16). Catalysed by acetyl-CoA acyltransferase: Nwi_0279.
cis-2-Methyl-5-isopropylhexa-2,5-dienoyl-CoA => 3-Hydroxy-2,6-dimethyl-5-methylene-heptanoyl-CoA. cis-2-Methyl-5-isopropylhexa-2,5-dienoyl-CoA + H2O <=> 3-Hydroxy-2,6-dimethyl-5-methylene-heptanoyl-CoA (R06411, EC 4.2.1.17). Catalysed by enoyl-CoA hydratase: Nwi_2252; 3-hydroxyacyl-CoA dehydrogenase / enoyl-CoA hydratase / 3-hydroxybutyryl-CoA epimerase: Nwi_2993.
trans-2-Methyl-5-isopropylhexa-2,5-dienoyl-CoA => 3-Hydroxy-2,6-dimethyl-5-methylene-heptanoyl-CoA. trans-2-Methyl-5-isopropylhexa-2,5-dienoyl-CoA + H2O <=> 3-Hydroxy-2,6-dimethyl-5-methylene-heptanoyl-CoA (R06412, EC 4.2.1.17). Catalysed by enoyl-CoA hydratase: Nwi_2252; 3-hydroxyacyl-CoA dehydrogenase / enoyl-CoA hydratase / 3-hydroxybutyryl-CoA epimerase: Nwi_2993.

The pathway described above: Pinene, camphor and geraniol degradation - Nitrobacter winogradskyi
KEGG pathway nwi00907
Class: Metabolism > Metabolism of terpenoids and polyketides
